# Glyma.07G158000 targets

Organism: Glycine max
Source: PlantRegMap
Method: promoter motif matches that lie in conserved elements or pass the FunTFBS conservation filter

Targets with a functional binding site (FunTFBS) (93):
Glyma.01G038100, Glyma.01G104200, Glyma.02G073600, Glyma.02G073700, Glyma.02G196000, Glyma.02G230900, Glyma.02G288100, Glyma.02G288200, Glyma.03G023500, Glyma.03G030300, Glyma.03G070900, Glyma.04G020600, Glyma.04G091400, Glyma.04G125400, Glyma.04G148900, Glyma.04G209800, Glyma.05G008900, Glyma.05G039800, Glyma.05G230700, Glyma.05G242100, Glyma.06G030100, Glyma.06G052700, Glyma.06G086300, Glyma.06G092500, Glyma.06G156200,
Glyma.06G173400, Glyma.06G180200, Glyma.07G007500, Glyma.07G014800, Glyma.07G049000, Glyma.07G098200, Glyma.07G111900, Glyma.07G132500, Glyma.07G242800, Glyma.08G029700, Glyma.08G038200, Glyma.08G092500, Glyma.08G125400, Glyma.08G304500, Glyma.09G042900, Glyma.09G064200, Glyma.09G087800, Glyma.09G126900, Glyma.09G150200, Glyma.09G265500, Glyma.10G184500, Glyma.10G211000, Glyma.10G255200, Glyma.11G028400, Glyma.11G060300,
Glyma.11G118900, Glyma.12G096900, Glyma.12G129900, Glyma.12G204900, Glyma.13G044600, Glyma.13G051800, Glyma.13G187000, Glyma.13G259200, Glyma.13G360400, Glyma.14G080700, Glyma.14G102000, Glyma.14G120100, Glyma.14G124400, Glyma.14G125900, Glyma.14G166100, Glyma.15G038700, Glyma.15G212400, Glyma.15G248900, Glyma.15G266100, Glyma.16G019000, Glyma.16G083300, Glyma.16G155000, Glyma.16G192700, Glyma.16G202200, Glyma.17G027800,
Glyma.17G134200, Glyma.17G227500, Glyma.18G029700, Glyma.18G181500, Glyma.18G189700, Glyma.19G066700, Glyma.19G092000, Glyma.19G183300, Glyma.20G046600, Glyma.20G106500, Glyma.20G138900, Glyma.20G179300, Glyma.20G179700, Glyma.20G200600, Glyma.20G206000, Glyma.20G224100, Glyma.20G230500, Glyma.U042300

Targets with a motif in a conserved element (197):
Glyma.14G116900 Glyma.18G002900 Glyma.18G042800 Glyma.03G054000 Glyma.08G038100 Glyma.03G071600 Glyma.10G289900 Glyma.04G239700 Glyma.20G017600 Glyma.10G105200 Glyma.16G005300 Glyma.09G224500 Glyma.04G103600 Glyma.03G019600 Glyma.03G162900 Glyma.16G109400 Glyma.10G048800 Glyma.10G210500 Glyma.04G200800 Glyma.19G098100 Glyma.05G021500 Glyma.14G063500 Glyma.05G167100 Glyma.01G175500 Glyma.01G143100
Glyma.06G124900 Glyma.05G104800 Glyma.17G170500 Glyma.07G133800 Glyma.03G200500 Glyma.06G180300 Glyma.10G008000 Glyma.13G071400 Glyma.09G067800 Glyma.13G247000 Glyma.01G200500 Glyma.18G085300 Glyma.18G155700 Glyma.09G089100 Glyma.04G076700 Glyma.20G143700 Glyma.14G026800 Glyma.07G036000 Glyma.09G098400 Glyma.11G111400 Glyma.U030600 Glyma.19G224400 Glyma.02G091800 Glyma.18G291000 Glyma.01G231500
Glyma.09G007500 Glyma.01G143700 Glyma.01G176600 Glyma.12G146300 Glyma.01G229200 Glyma.03G258800 Glyma.11G199500 Glyma.18G214200 Glyma.11G077800 Glyma.15G078600 Glyma.03G111800 Glyma.20G091700 Glyma.07G028200 Glyma.18G155400 Glyma.10G122600 Glyma.11G042300 Glyma.19G022300 Glyma.20G184100 Glyma.05G246800 Glyma.07G097700 Glyma.14G012100 Glyma.05G213900 Glyma.17G034600 Glyma.14G112900 Glyma.17G039500
Glyma.17G112800 Glyma.20G099400 Glyma.04G099300 Glyma.12G109200 Glyma.05G086900 Glyma.18G062100 Glyma.13G339900 Glyma.14G103000 Glyma.13G276200 Glyma.04G042100 Glyma.07G136400 Glyma.20G201000 Glyma.09G113500 Glyma.12G188600 Glyma.14G128200 Glyma.08G270400 Glyma.16G168200 Glyma.17G210700 Glyma.14G121600 Glyma.11G114400 Glyma.15G081500 Glyma.12G122500 Glyma.06G086800 Glyma.10G225400 Glyma.16G082500
Glyma.02G302100 Glyma.10G122300 Glyma.19G179400 Glyma.12G012500 Glyma.17G077900 Glyma.08G258200 Glyma.19G064000 Glyma.13G158300 Glyma.08G148300 Glyma.08G005100 Glyma.11G096000 Glyma.16G074200 Glyma.07G063700 Glyma.14G112000 Glyma.03G143100 Glyma.01G165400 Glyma.08G026400 Glyma.13G313000 Glyma.05G026900 Glyma.12G083300 Glyma.03G227300 Glyma.06G249800 Glyma.18G215000 Glyma.20G245100 Glyma.18G043800
Glyma.05G081900 Glyma.07G221200 Glyma.14G062100 Glyma.11G091800 Glyma.04G085200 Glyma.12G017800 Glyma.15G233700 Glyma.08G124100 Glyma.05G195900 Glyma.07G175200 Glyma.13G258600 Glyma.20G068000 Glyma.18G119700 Glyma.01G123500 Glyma.01G066900 Glyma.10G256800 Glyma.17G081300 Glyma.13G243900 Glyma.16G141100 Glyma.15G091600 Glyma.01G077000 Glyma.07G212600 Glyma.06G291600 Glyma.06G107700 Glyma.U014500
Glyma.02G057800 Glyma.08G221600 Glyma.07G054600 Glyma.04G238800 Glyma.07G160500 Glyma.19G108800 Glyma.17G223200 Glyma.16G049000 Glyma.05G131800 Glyma.11G111100 Glyma.03G178700 Glyma.11G221000 Glyma.15G212800 Glyma.15G076600 Glyma.06G104800 Glyma.14G116000 Glyma.04G195400 Glyma.02G217800 Glyma.03G072900 Glyma.14G097200 Glyma.05G155000 Glyma.20G046100 Glyma.14G185100 Glyma.06G124200 Glyma.19G208500
Glyma.06G127900 Glyma.10G038800 Glyma.11G218300 Glyma.11G227800 Glyma.02G095800 Glyma.13G109500 Glyma.12G043300 Glyma.12G006500 Glyma.07G028100 Glyma.11G191000 Glyma.08G112900 Glyma.13G098400 Glyma.19G046900 Glyma.11G247100 Glyma.08G055200 Glyma.02G254300 Glyma.16G023400 Glyma.18G051600 Glyma.20G007400 Glyma.14G094500 Glyma.03G067700 Glyma.04G207000
